One subsystem of Gut microbiome atlas model msp_1041, a genome-scale metabolic model of unclassified Blautia (metagenomic species pangenome msp_1041): 41 reactions.
The model file names no subsystems; reactions are grouped by the subsystem or pathway that their identifiers have in BiGG, VMH, KEGG or MetaCyc, so a group may be only a fragment of its pathway.

- 2 5-Aminolevulinate → 2 H2O + H+ + Porphobilinogen in the cytosol. 5-Aminolevulinate hydro-lyase(adding 5-aminolevulinate and (EC 4.2.1.24), no gene assigned.
- H2O + 4 Porphobilinogen → 4 NH3 + Hydroxymethylbilane in the cytosol. Porphobilinogen ammonia-lyase (polymerizing) (EC 2.5.1.61, 4.3.1.8), no gene assigned.
- Hydroxymethylbilane ⇌ H2O + UroporphyrinogenIII in the cytosol. Hydroxymethylbilane hydro-lyase(cyclizing) (EC 4.2.1.75), no gene assigned.
- 2 S-Adenosyl-L-methionine + UroporphyrinogenIII ⇌ 2 S-Adenosyl-homocysteine + 2 H+ + Precorrin 2 in the cytosol. S-Adenosyl-L-methionine:uroporphyrin-III C-methyltransferase (EC 2.1.1.107), no gene assigned.
- S-Adenosyl-L-methionine + H+ + Precorrin 2 ⇌ S-Adenosyl-homocysteine + Precorrin 3A in the cytosol. S-Adenosyl-L-methionine:precorrin-4 C20-methyltransferase (EC 2.1.1.130), no gene assigned.
- 2 S-Adenosyl-L-methionine + Precorrin 6B ⇌ CO2 + 2 S-Adenosyl-homocysteine + 2 H+ + Precorrin 8 in the cytosol. S-Adenosyl-L-methionine:1-precorrin-6Y C5,15-methyltransferase (EC 2.1.1.132), no gene assigned.
- S-Adenosyl-L-methionine + Precorrin 3B ⇌ S-Adenosyl-homocysteine + 2 H+ + Precorrin 4 in the cytosol. S-Adenosyl-L-methionine:precorrin-3B C17-methyltransferase (EC 2.1.1.131), no gene assigned.
- S-Adenosyl-L-methionine + Precorrin 4 ⇌ S-Adenosyl-homocysteine + H+ + Precorrin 5 in the cytosol. S-adenosyl-L-methionine:precorrin-4 C11 methyltransferase (EC 2.1.1.133), no gene assigned.
- S-Adenosyl-L-methionine + Cobalt-precorrin 3 ⇌ S-Adenosyl-homocysteine + H+ + Cobalt-precorrin 4 in the cytosol. precorrin-3B C17-methyltransferase (EC 2.1.1.131), no gene assigned.
- S-Adenosyl-L-methionine + Cobalt-precorrin 4 ⇌ S-Adenosyl-homocysteine + Cobalt-precorrin 5 in the cytosol. cobalt-precorrin-4 methyltransferase (EC 2.1.1.133), no gene assigned.
- S-Adenosyl-homocysteine + H+ + Cobalt-precorrin 6 → S-Adenosyl-L-methionine + Cobalt-precorrin 5B in the cytosol. rxn07587 (EC 2.1.1.195), no gene assigned.
- 2 S-Adenosyl-L-methionine + CoproporphyrinogenIII ⇌ 2 CO2 + 2 L-Methionine + ProtoporphyrinogenIX + 2 5'-Deoxyadenosine in the cytosol. coproporphyrinogen-III:S-adenosyl-L-methionine (EC 1.3.99.22), no gene assigned.
- S-Adenosyl-L-methionine + Cobalt-precorrin 2 ⇌ S-Adenosyl-homocysteine + Cobalt-factor III in the cytosol. S-adenosyl-L-methionine:cobalt-factor-II C20-methyltransferase (EC 2.1.1.151), no gene assigned.
- S-Adenosyl-homocysteine + H+ + Cobalt-precorrin 7 → S-Adenosyl-L-methionine + Cobalt-precorrin 6B in the cytosol. rxn07588 (EC 2.1.1.-, 2.1.1.132), no gene assigned.
- NADPH + H+ + Cobalt-precorrin 6 ⇌ NADP + Cobalt-precorrin 6B in the cytosol. precorrin-6A reductase (EC 1.3.1.54), no gene assigned.
- H+ + Acetaldehyde + Cobalt-precorrin 5B → H2O + Cobalt-precorrin 5 in the cytosol. rxn07586 (EC 3.7.1.12), no gene assigned.
- H+ + Precorrin 8 ⇌ Hydrogenobyrinate in the cytosol. Precorrin 8X 11,12-methylmutase (EC 5.4.1.2), no gene assigned.
- 2 H2O + 2 ATP + 2 L-Glutamine + Hydrogenobyrinate ⇌ 2 ADP + 2 Phosphate + 2 L-Glutamate + 2 H+ + Hydrogenobyrinate diamide in the cytosol. rxn06887 (EC 6.3.5.9), no gene assigned.
- 4 H2O + 4 ATP + 4 L-Glutamine + Adenosyl cobyrinate diamide ⇌ 4 ADP + 4 Phosphate + 4 L-Glutamate + 4 H+ + Adenosylcobyric acid in the cytosol. adenosylcobyric acid synthase (glutamine-hydrolysing) (EC 6.3.5.10), no gene assigned.
- ATP + L-Glutamate + H+ + tRNA-Glu → PPi + AMP + L-Glutamyl-tRNA-Glu in the cytosol. L-Glutamate:tRNA(Glu) ligase (AMP-forming) (EC 6.1.1.17, 6.1.1.24), no gene assigned.
- NADPH + H+ + L-Glutamyl-tRNA-Glu ⇌ NADP + L-Glutamate1-semialdehyde + tRNA-Glu in the cytosol. L-glutamate-semialdehyde: NADP+ (EC 1.2.1.70), no gene assigned.
- 5-Aminolevulinate ⇌ L-Glutamate1-semialdehyde in the cytosol. (S)-4-Amino-5-oxopentanoate 4,5-aminomutase (EC 5.4.3.8), no gene assigned.
- 2 H2O + 2 ATP + 2 L-Glutamine + Cobyrinate ⇌ 2 ADP + 2 Phosphate + 2 L-Glutamate + 2 H+ + Cob(II)yrinate diamide in the cytosol. rxn06979 (EC 6.3.1.-), no gene assigned.
- ATP + (R)-1-Aminopropan-2-yl phosphate + Adenosylcobyric acid ⇌ ADP + Phosphate + 2 H+ + Adenosyl cobinamide phosphate in the cytosol. adenosylcobyric acid:(R)-1-aminopropan-2-yl phosphate ligase (EC 6.3.1.10), no gene assigned.
- ADP + H+ + Adenosyl cobinamide phosphate → ATP + Adenosyl cobinamide in the cytosol. Adenosyl cobinamide kinase (EC 2.7.1.156), no gene assigned.
- Triphosphate + Adenosyl cobinamide → ATP + Cobinamide in the cytosol. ATP:cobinamide Cobeta-adenosyltransferase (EC 2.5.1.17), no gene assigned.
- ADP + Phosphate + H+ + Adenosyl cobinamide → ATP + 1-Aminopropan-2-ol + Adenosylcobyric acid in the cytosol. adenosylcobyric acid:(R)-1-aminopropan-2-ol ligase (ADP-forming) (EC 6.3.1.10), no gene assigned.
- GTP + H+ + Adenosyl cobinamide phosphate ⇌ PPi + Adenosylcobinamide-GDP in the cytosol. Adenosyl cobinamide phosphate guanyltransferase (EC 2.7.7.62), no gene assigned.
- alpha-Ribazole + Adenosylcobinamide-GDP ⇌ GMP + Calomide in the cytosol. Adenosylcobalamin 5'-phosphate synthase (EC 2.7.8.26), no gene assigned.
- ATP + Cbl ⇌ Calomide + Triphosphate in the cytosol. cob(I)alamin adenosyltransferase (EC 2.5.1.17), no gene assigned.
- Triphosphate + Adenosyl cobyrinate diamide → ATP + Cob(I)yrinate diamide in the cytosol. ATP:cob(I)yrinic acid-a,c-diamide Cobeta-adenosyltransferase (EC 2.5.1.17), no gene assigned.
- GDP + H+ + Adenosyl cobinamide phosphate → GTP + Adenosyl cobinamide in the cytosol. rxn04413 (EC 2.7.1.156), no gene assigned.
- 2 H+ + Siroheme → Sirohydrochlorin + Fe2+ in the cytosol. S-Adenosyl-L-methionine:uroporphyrin-III C-methyltransferase (EC 4.99.1.4), no gene assigned.
- NADH + H+ + Sirohydrochlorin → NAD + Precorrin 2 in the cytosol. S-Adenosyl-L-methionine:uroporphyrin-III C-methyltransferase (EC 1.3.1.76, 2.1.1.107), no gene assigned.
- Protoporphyrin + Fe2+ → Heme + 2 H+ in the cytosol. Protoporphyrin ferro-lyase (EC 4.99.1.1), no gene assigned.
- Nicotinate ribonucleotide + Dimethylbenzimidazole ⇌ H+ + Niacin + alpha-Ribazole 5'-phosphate in the cytosol. Nicotinate-nucleotide:dimethylbenzimidazole (EC 2.4.2.21), no gene assigned.
- H2O + alpha-Ribazole 5'-phosphate → Phosphate + H+ + alpha-Ribazole in the cytosol. alpha-ribazole 5-phosphate phosphatase (EC 3.1.3.73), no gene assigned.
- NADP + Precorrin 6B ⇌ NADPH + H+ + Precorrin 6A in the cytosol. precorrin-6Y:NADP+ oxidoreductase (EC 1.3.1.54), no gene assigned.
- Cobalt-precorrin 2 → 2 H+ + Co2+ + Sirohydrochlorin in the cytosol. sirohydrochlorin cobalt-lyase (EC 4.99.1.3), no gene assigned.
- Cobalt-precorrin 8 ⇌ Cobyrinate in the cytosol. precorrin-8X methylmutase (EC 5.4.1.2), no gene assigned.
- H+ + L-Threonine phosphate → CO2 + (R)-1-Aminopropan-2-yl phosphate in the cytosol. L-threonine-O-3-phosphate carboxy-lyase (EC 4.1.1.81), no gene assigned.

Subsystem: Porphyrin and chlorophyll metabolism